Riboflavin biosynthesis in Limnovirga soli

Class: Cofactor biosynthesis. Proteins placed by automatic annotation (unreviewed entries).

Sub-pathway: 2-hydroxy-3-oxobutyl phosphate from D-ribulose 5-phosphate
Step 1 of 1: 3,4-dihydroxy-2-butanone-4-phosphate synthase (EC 4.1.99.12); GTP cyclohydrolase II (EC 3.5.4.25). Genes: ribBA (GD597_01685, A0A8J8JPZ2)
  D-ribulose 5-phosphate = (2S)-2-hydroxy-3-oxobutyl phosphate + formate + H(+) [RHEA:18457]
  GTP + 4 H2O = 2,5-diamino-6-hydroxy-4-(5-phosphoribosylamino)-pyrimidine + formate + 2 phosphate + 3 H(+) [RHEA:23704]

Sub-pathway: 5-amino-6-(D-ribitylamino)uracil from GTP
Step 2 of 4: diaminohydroxyphosphoribosylaminopyrimidine deaminase (EC 3.5.4.26); 5-amino-6-(5-phosphoribosylamino)uracil reductase (EC 1.1.1.193). Genes: ribD (GD597_04170, A0A8J8FEU3)
  2,5-diamino-6-hydroxy-4-(5-phosphoribosylamino)-pyrimidine + H2O + H(+) = 5-amino-6-(5-phospho-D-ribosylamino)uracil + NH4(+) [RHEA:21868]
  5-amino-6-(5-phospho-D-ribitylamino)uracil + NADP(+) = 5-amino-6-(5-phospho-D-ribosylamino)uracil + NADPH + H(+) [RHEA:17845]

Sub-pathway: riboflavin from 2-hydroxy-3-oxobutyl phosphate and 5-amino-6-(D-ribitylamino)uracil
Step 1 of 2: 6,7-dimethyl-8-ribityllumazine synthase (EC 2.5.1.78). Genes: ribH (GD597_20015, A0A8J8FKV7)
  (2S)-2-hydroxy-3-oxobutyl phosphate + 5-amino-6-(D-ribitylamino)uracil = 6,7-dimethyl-8-(1-D-ribityl)lumazine + phosphate + 2 H2O + H(+) [RHEA:26152]
